Fatty acid activation in Phycicoccus jejuensis NRRL B 24460
Subsystem of EMBL GEMs Phycicoccus jejuensis NRRL B 24460, a genome-scale metabolic model of Phycicoccus jejuensis NRRL B 24460. It holds 3 reactions and 4 genes.
The model file names no subsystems; reactions are grouped by the subsystem or pathway that their identifiers have in BiGG, VMH, KEGG or MetaCyc, so a group may be only a fragment of its pathway.

1. Fatty acid  CoA ligase  hexadecanoate, EC 6.2.1.3
   ATP + CoA + Hexadecanoate (n-C16:0) -> AMP + Palmitoyl-CoA (n-C16:0CoA) + Diphosphate  (cytosol)
   Genes: WP_030526942.1 or WP_030527859.1 or WP_030528046.1 or WP_051750256.1

2. Fatty acid  CoA ligase  hexadecenoate
   ATP + CoA + Hexadecenoate (n-C16:1) -> AMP + Hexadecenoyl-CoA (n-C16:1CoA) + Diphosphate  (cytosol)
   Genes: WP_030526942.1 or WP_030527859.1 or WP_051750256.1

3. Fatty acid  CoA ligase  octadecenoate
   ATP + CoA + Octadecenoate (n-C18:1) -> AMP + Octadecenoyl-CoA (n-C18:1CoA) + Diphosphate  (cytosol)
   Genes: WP_030526942.1 or WP_030527859.1 or WP_051750256.1

Genes: WP_030526942.1, WP_030527859.1, WP_030528046.1, WP_051750256.1